Target: Sema3c
Organism: Rattus norvegicus (translated from human by orthology)
Evidence: text mining, prediction, high-throughput screens or automatic expansion of pathway diagrams; not curated as such by hand
Identifier: F7FHT4

Text-mined or predicted regulation:
A0A0G2JSI8 regulates transcription of Sema3c [HTRIdb, ReMap, DoRothEA confidence D; PMID 20610535]
Transcription factors without a cited paper, each regulates transcription of Sema3c: A0A8I5ZMQ8, E2f4, Egr1, Prdm14, Spi1, Tal1, Tfap2c, Tp53 [PAZAR, DoRothEA confidence D]; A0A8I5ZMT2, Nr3c1 [ARACNe-GTEx, ReMap, DoRothEA confidence C]; A0A8I6AKC1, A0A8I6APA0, A0A8I6GBK7, A6HC66, A6IXY6, A6JDG0, A6JXS1, A6K7B1, A6KC47, Cdx2, Esr2, Esrra, Fosl1, Fosl2, Foxm1, Foxo1, Hnf1b, Jund, Lhx2, Nfic, Nr1h2, Nr2f2, Nr5a2, Onecut1, Otx2, Pgr, Pou4f2, Prox1, Rela, Runx2, Smad3, Tcf12, Tcf7l2, Tead4, Tfap2a, Twist1, Zfp1007l1, Zfp273l-ps1, Znf750 [ReMap, DoRothEA confidence D]; A6HID6, Cebpb [JASPAR, ReMap, DoRothEA confidence C]; A6IHU9, Fos, Foxa1, Gata2, Gata3 [PAZAR, ReMap, DoRothEA confidence B]; Batf, Ebf1, Ep300, Mef2c [ENCODE-distal]; Foxp1, Mitf [ARACNe-GTEx, PAZAR, DoRothEA confidence D]; Hnf4a [JASPAR, PAZAR, DoRothEA confidence C]; Mef2a [ENCODE-distal, ReMap, DoRothEA confidence D]; Pax6 [HOCOMOCO, JASPAR, ReMap, DoRothEA confidence C]; Rad21 [ENCODE-proximal]